Organism: Isoptericola dokdonensis DS-3. Proteins placed by automatic annotation (unreviewed entries).

Sub-pathway: 5-aminolevulinate from L-glutamyl-tRNA(Glu)
Step 1 of 2: glutamyl-tRNA reductase (EC 1.2.1.70). Genes: hemA (I598_2755, A0A161HS90)
  (S)-4-amino-5-oxopentanoate + tRNA(Glu) + NADP(+) = L-glutamyl-tRNA(Glu) + NADPH + H(+) [RHEA:12344]
Step 2 of 2: glutamate-1-semialdehyde 2,1-aminomutase (EC 5.4.3.8). Genes: hemL (I598_2747, A0A161IJN7)
  (S)-4-amino-5-oxopentanoate = 5-aminolevulinate [RHEA:14265]

Sub-pathway: coproporphyrinogen-III from 5-aminolevulinate
Step 1 of 4: porphobilinogen synthase (EC 4.2.1.24). Genes: hemB (I598_2748, A0A161I329)
  2 5-aminolevulinate = porphobilinogen + 2 H2O + H(+) [RHEA:24064]
Step 4 of 4: uroporphyrinogen decarboxylase (EC 4.1.1.37). Genes: hemE (I598_2754, A0A168FQ20)
  uroporphyrinogen III + 4 H(+) = coproporphyrinogen III + 4 CO2 [RHEA:19865]

Not placed at a step:
Other members. Genes: I598_2749 (A0A168FPX5)

Pathway: protoporphyrin-IX biosynthesis (porphyrin-containing compound metabolism) in Isoptericola dokdonensis DS-3.
